Organism: Brassica oleracea
Source: MapMan bin assignment (PLAZA 5.0)

Genes assigned to this bin (2):
- BolC6t37388H
- BolC8t50544H

MapMan bin: RNA processing > RNA modification > mRNA methylation > adenosine N6-methylation > adenosine N6-methyltransferase complex > regulatory component FIP37
Identifier: 16.5.8.1.1.3
Parent bin: RNA processing > RNA modification > mRNA methylation > adenosine N6-methylation > adenosine N6-methyltransferase complex
